Type VIII secretion system in Salinicola tamaricis F01

Genome GCF_003006155.1 (Gammaproteobacteria); 3 of 4 orthologous groups present.

- CsgA, Curli fimbriae curlin subunit, CsgA/CsgB family (COG6058): CN538_RS02135 (WP_129591276.1, 204 aa)
- CsgE, Type VIII secretion (curli biogenesis) periplasmic component CsgE (COG6060): CN538_RS21690 (WP_242495484.1, 180 aa)
- CsgF, Type VIII secretion (curli biogenesis) assembly factor CsgF (COG6061): CN538_RS02125 (WP_106418403.1, 140 aa)
Not found in this genome: CsgC (COG6059)
